L-tryptophan biosynthesis in Bradyrhizobium niftali

Class: Amino-acid biosynthesis. Proteins placed by automatic annotation (unreviewed entries).

Sub-pathway: L-tryptophan from chorismate
Step 1 of 5: anthranilate synthase (EC 4.1.3.27). Genes: E4K65_34145 (A0A4Y9LFR9)
  chorismate + L-glutamine = anthranilate + pyruvate + L-glutamate + H(+) [RHEA:21732]
Step 2 of 5: anthranilate phosphoribosyltransferase (EC 2.4.2.18). Genes: trpD (E4K65_34970, A0A4Y9LFI1), trpD (E4K65_17405, A0A4Y9LVK6)
  N-(5-phospho-beta-D-ribosyl)anthranilate + diphosphate = 5-phospho-alpha-D-ribose 1-diphosphate + anthranilate [RHEA:11768]
Step 3 of 5: phosphoribosylanthranilate isomerase (EC 5.3.1.24). Genes: trpF (E4K65_41235, A0A4Y9L8D0), trpF (E4K65_17180, A0A4Y9LX22)
  N-(5-phospho-beta-D-ribosyl)anthranilate = 1-(2-carboxyphenylamino)-1-deoxy-D-ribulose 5-phosphate [RHEA:21540]
Step 4 of 5: indole-3-glycerol-phosphate synthase (EC 4.1.1.48). Genes: trpC (E4K65_17400, A0A4Y9LVM8)
  1-(2-carboxyphenylamino)-1-deoxy-D-ribulose 5-phosphate + H(+) = (1S,2R)-1-C-(indol-3-yl)glycerol 3-phosphate + CO2 + H2O [RHEA:23476]
Step 5 of 5: tryptophan synthase (EC 4.2.1.20). Genes: trpA (E4K65_17170, A0A4Y9LWZ0), trpB (E4K65_17175, A0A4Y9LX32)
  (1S,2R)-1-C-(indol-3-yl)glycerol 3-phosphate + L-serine = D-glyceraldehyde 3-phosphate + L-tryptophan + H2O [RHEA:10532]
